Organism: Haloarcula marismortui ATCC 43049, genome GCF_000011085.1 (Euryarchaeota); 8 of 11 orthologous groups of one pathway present.

- Gdh, Glucose 1-dehydrogenase (COG1063; EC 1.1.1.47): RR_RS02380 (WP_011222518.1, 344 aa), RR_RS02425 (WP_011222527.1, 343 aa), RR_RS02725 (WP_011222574.1, 329 aa), RR_RS03510 (WP_049938580.1, 346 aa), RR_RS03685 (WP_007190574.1, 385 aa), RR_RS08070 (WP_049938835.1, 354 aa)
- Gld, Glucose 1-dehydrogenase (COG2303; EC 1.1.5.9): RR_RS04520 (WP_011222826.1, 560 aa), RR_RS06320 (WP_011223069.1, 543 aa)
- Gnl, Gluconolactonase (COG3386; EC 3.1.1.17): RR_RS07765 (WP_011223272.1, 349 aa)
- GntF, Gluconate kinase (COG1070; EC 2.7.1.12): RR_RS02410 (WP_011222524.1, 491 aa)
- Gad, Gluconate dehydratase (COG4948; EC 4.2.1.39): RR_RS02420 (WP_049938525.1, 383 aa), RR_RS03785 (WP_004965987.1, 389 aa), RR_RS05070 (WP_011222905.1, 359 aa), RR_RS06540 (WP_011223100.1, 416 aa), RR_RS07740 (WP_011223269.1, 348 aa), RR_RS16490 (WP_049939056.1, 357 aa), RR_RS17485 (WP_011224575.1, 391 aa), RR_RS17625 (WP_011224599.1, 391 aa), RR_RS19355 (WP_011224813.1, 345 aa)
- CutA, Glyceraldehyde dehydrogenase large chain (COG1529; EC 1.2.99.8): RR_RS03355 (WP_049938568.1, 826 aa), RR_RS03365 (WP_011222664.1, 816 aa)
- CutC, Glyceraldehyde dehydrogenase small chain (COG2080; EC 1.2.99.8): RR_RS03360 (WP_004965483.1, 189 aa), RR_RS03370 (WP_004965479.1, 192 aa)
- GckA, Glycerate 2-kinase (COG2379; EC 2.7.1.165): RR_RS02350 (WP_011222514.1, 444 aa)
Not found in this genome: GntK (COG3265), CutB (COG1319), GarK (COG1929)

Pathway or system: Non-phosphorylated Entner-Doudoroff pathway.
